DUMP biosynthesis in Capsicum annuum

Class: Pyrimidine metabolism. Proteins placed by automatic annotation (unreviewed entries).

Sub-pathway: dUMP from dCTP (dUTP route)
Step 2 of 2: dUTP diphosphatase (EC 3.6.1.23). Genes: T459_13246 (A0A1U8GB70), T459_33689 (A0A1U8HFQ9), T459_22261 (A0A2G2YZ26)
  dUTP + H2O = dUMP + diphosphate + H(+) [RHEA:10248]
